DTDP-L-rhamnose biosynthesis in Shewanella mangrovi

Class: Carbohydrate biosynthesis. Proteins placed by automatic annotation (unreviewed entries).

Member: dTDP-4-dehydrorhamnose 3,5-epimerase (EC 5.1.3.13). Genes: HR45_13705 (A0A094JAF6)
  dTDP-4-dehydro-6-deoxy-alpha-D-glucose = dTDP-4-dehydro-beta-L-rhamnose [RHEA:16969]
Member: dTDP-4-dehydrorhamnose reductase (EC 1.1.1.133). Genes: HR45_13715 (A0A094JCD4)
  dTDP-beta-L-rhamnose + NADP(+) = dTDP-4-dehydro-beta-L-rhamnose + NADPH + H(+) [RHEA:21796]
